Organism: Brassica napus
Source: MapMan bin assignment (PLAZA 5.0)

Genes assigned to this bin (12):
A03p24250, A04p02120, A04p32720, A05p03770, A07p24710, A09p51820, C03p28920, C04p04470, C04p33370, C04p70430, C06p26250, C08p34540

MapMan bin: Protein biosynthesis > ribosome biogenesis > large ribosomal subunit (LSU) > LSU proteome > component RPL38
Identifier: 17.1.2.1.41
Parent bin: Protein biosynthesis > ribosome biogenesis > large ribosomal subunit (LSU) > LSU proteome
